Organism: Lotus japonicus
Source: MapMan bin assignment (PLAZA 5.0)

Genes assigned to this bin (4):
Lj2g0013785, Lj4g0018178, Lj2g0018538, Lj4g0018479

MapMan bin: Cell wall organisation > cell wall hydroxycinnamic acids > hydroxycinnamaldehyde dehydrogenase
Identifier: 21.5.1
Parent bin: Cell wall organisation > cell wall hydroxycinnamic acids
